2763028.3 (emmamglass/ProbioticsAndWomensHealth): Benzoate degradation
Organism: Blautia intestinalis
5 reactions and 6 genes.
The model file names no subsystems; reactions are grouped by the subsystem or pathway that their identifiers have in BiGG, VMH, KEGG or MetaCyc, so a group may be only a fragment of its pathway.
Gene identifiers with a prefix, such as rob:CK5_34020, appear to be sequence matches in KEGG and can belong to other species.

reaction | equation | compartment | EC | gene rule | PMID
rxn34632_c: (S)-3-Hydroxybutanoyl-CoA:NADP+ oxidoreductase | NADPH + H+ + Acetoacetyl-CoA <=> (S)-3-Hydroxybutyryl-CoA + NADP | cytosol | 1.1.1.157 | rob:CK5_34020 or rob:CK5_33960 | -
rxn02483_c: 4-Carboxymuconolactone carboxy-lyase | 4-Carboxymuconolactone + H+ => CO2 + 3-oxoadipate-enol-lactone | cytosol | 4.1.1.44 | rto:RTO_28030 | -
rxn02144_c: 4-Carboxymethylbut-3-en-4-olide enol-lactonohydrolase | 3-oxoadipate-enol-lactone + H2O <=> 3-Oxoadipate + H+ | cytosol | 3.1.1.24 | bcl:ABC1120 or acti:UA75_18210 | -
rxn00004_c: 4-Hydroxy-4-Methyl-2-Oxoglutarate Pyruvate-Lyase (Pyruvate-Forming) | Parapyruvate <=> 2 Pyruvate | cytosol | 4.1.3.17 | stre:GZL_00903 | -
rxn00255_c: 4-Carboxy-4-Hydroxy-2-Oxoadipate Oxaloacetate-Lyase (Pyruvate-Forming) | 4-Carboxy-4-hydroxy-2-oxoadipate <=> Pyruvate + Oxaloacetate | cytosol | 4.1.3.17 | stre:GZL_00903 | -

Genes: bcl:ABC1120, acti:UA75_18210, rob:CK5_34020, rob:CK5_33960, rto:RTO_28030, stre:GZL_00903